Coenzyme A biosynthesis in Carpinus fangiana

Class: Cofactor biosynthesis. Proteins placed by automatic annotation (unreviewed entries).

Sub-pathway: CoA from (R)-pantothenate
Step 1 of 5: pantothenate kinase (EC 2.7.1.33). Genes: FH972_019139 (A0A5N6RPI9)
  (R)-pantothenate + ATP = (R)-4'-phosphopantothenate + ADP + H(+) [RHEA:16373]
  (R)-4'-phosphopantetheine sulfonate + H2O = (R)-pantetheine sulfonate + phosphate [RHEA:68336]
  (R)-4'-phosphopantetheine + H2O = (R)-pantetheine + phosphate [RHEA:68328]
  (R)-4'-phosphopantothenate + H2O = (R)-pantothenate + phosphate [RHEA:68332]
